# Acinetobacter pittii ERTCM

Carbohydrate-active enzymes of this genome, by CAZy family (locus or protein name [GenBank protein]).
Taxonomy ID: 48296
Lineage: cellular organisms; Bacteria; Pseudomonadati; Pseudomonadota; Gammaproteobacteria; Moraxellales; Moraxellaceae; Acinetobacter; Acinetobacter calcoaceticus/baumannii complex
Glycoside Hydrolases (GH) in 16 proteins; GlycosylTransferases (GT) in 24 proteins; Carbohydrate Esterases (CE) in 4 proteins; Carbohydrate-Binding Modules (CBM) in 5 proteins

GH3
  ACOL7R_15895 (NagZ) [XQP42561.1]
GH23
  ACOL7R_17440 [XQP42849.1]
  ACOL7R_03820 (YfhD) [XQP43858.1]
  ACOL7R_04295 [XQP43948.1]
  ACOL7R_01740 (SlT) [XQP43484.1]
GH23+CBM50+CBM50+CBM50+CBM50+CBM50+CBM50+CBM50+CBM50
  ACOL7R_13015 (MltD) [XQP42038.1]
GH24
  ACOL7R_04335 [XQP43956.1]
  ACOL7R_06935 [XQP44444.1]
GH25
  ACOL7R_17385 (YegX) [XQP42839.1]
GH103
  ACOL7R_18435 [XQP43023.1]
  ACOL7R_05660 (MltB) [XQP44206.1]
GH108
  ACOL7R_03470 [XQP43796.1]
  ACOL7R_11995 [XQP41848.1]
GH109
  ACOL7R_17790 (fragment) [XQP42908.1]
GT2
  ACOL7R_13620 (PgaC) [XQP42151.1]
  ACOL7R_06500 (PgaC) [XQP44360.1]
  ACOL7R_11885 [XQP41827.1]
  ACOL7R_18155 [XQP42975.1]
  ACOL7R_18110 [XQP42966.1]
  ACOL7R_04835 (IcaA) [XQP44051.1]
  ACOL7R_18105 [XQP42965.1]
  ACOL7R_02160 [XQP43554.1]
  ACOL7R_18120 [XQP42968.1]
GT4
  ACOL7R_15885 [XQP45095.1]
  ACOL7R_14765 (TagE) [XQP42358.1]
  ACOL7R_16210 (LpsB) [XQP42622.1]
  ACOL7R_02150 [XQP43552.1]
GT19
  ACOL7R_09500 (LpxB) [XQP44917.1]
GT20
  ACOL7R_14415 (OtsA) [XQP42293.1]
GT28
  ACOL7R_00105 (MurG) [XQP43185.1]
GT30
  ACOL7R_00220 (KdtA) [XQP43208.1]
GT51
  ACOL7R_13360 (MtgA) [XQP42104.1]
  ACOL7R_05835 (MrcB) [XQP44239.1]
  ACOL7R_00860 (PonA) [XQP43323.1]
GT119
  ACOL7R_05665 (RodA) [XQP44207.1]
  ACOL7R_17150 (FtsW) [XQP42792.1]
GT130
  ACOL7R_18115 [XQP42967.1]
GTnc
  ACOL7R_18160 [XQP42976.1]
CE4
  ACOL7R_02145 [XQP43551.1]
  ACOL7R_00015 (PuuE) [XQP43169.1]
CE4+GH153
  ACOL7R_13625 (PgaB) [XQP42152.1]
CE11
  ACOL7R_00135 (LpxC) [XQP43191.1]
CBM50
  ACOL7R_17505 [XQP42856.1]
  ACOL7R_14330 (LysM) [XQP42276.1]
  ACOL7R_05105 (NlpD) [XQP44105.1]
CBM50+GH24
  ACOL7R_19175 [XQP43156.1]